# Peroxisome - Gallionella capsiferriformans
KEGG pathway gca04146
Organism: Gallionella capsiferriformans (Prokaryotes > Bacteria > Betaproteobacteria > Gallionella)
Derived from the reference map by orthology, which does not show that the pathway is active here.
Class: Cellular Processes > Transport and catabolism

## Genes
- Galf_1863: AMP-dependent synthetase and ligase [K01897; EC 6.2.1.3]
- Galf_2246: isocitrate dehydrogenase, NADP-dependent [K00031; EC 1.1.1.42]
- Galf_2442: Superoxide dismutase [K04564; EC 1.15.1.1]
